Organism: Arabidopsis thaliana Ler
Source: LerCyc enzyme list, placed on PMN pathways by enzyme name (computationally predicted pathway/genome database)

Reaction steps:
1. hν [cytosol] + 2 plastoquinone + 4 H+ [out] + 2 H2O [in] => 2 plastoquinol + 4 H+ [in] + dioxygen [in] (EC 1.10.3.9)
   enzyme: photosystem II, encoded by GENE-AXX17_AT1G73790, GENE-AXX17_AT2G00930, GENE-AXX17_AT2G26680, GENE-AXX17_AT3G51250, GENE-AXX17_AT5G11180, GENE-AXX17_AT1G71600, GENE-AXX17_AT1G70920, GENE-AXX17_AT1G06320, GENE-AXX17_AT4G24640, GENE-AXX17_AT3G00540, GENE-AXX17_AT5G66530, GENE-AXX17_AT2G24900, GENE-AXX17_AT2G05440, GENE-AXX17_AT1G40380, GENE-AXX17_AT4G18120, GENE-AXX17_AT1G61700, GENE-AXX17_AT2G26920
2. a plastoquinol + 2 oxidized plastocyanin [in] + 2 H+ [out] => a plastoquinone + 4 H+ [in] + 2 reduced plastocyanin [in] (EC 7.1.1.6)
   enzyme: plastoquinol-plastocyanin reductase, encoded by GENE-AXX17_AT4G04070
3. hν [cytosol] + a reduced plastocyanin [in] + an oxidized ferredoxin [iron-sulfur] cluster [out] => an oxidized plastocyanin [in] + a reduced ferredoxin [iron-sulfur] cluster [out] (EC 1.97.1.12)
   enzyme: photosystem I, encoded by GENE-AXX17_AT4G14440, GENE-AXX17_AT4G33090, GENE-AXX17_AT4G03480, GENE-AXX17_AT5G63630, GENE-AXX17_AT1G30810, GENE-AXX17_AT2G15560, GENE-AXX17_AT3G16940, GENE-AXX17_AT1G08200, GENE-AXX17_AT2G44530, GENE-AXX17_AT2G27420, GENE-AXX17_AT1G31980, GENE-AXX17_AT1G50290, GENE-AXX17_AT2G27430
4. NADP+ [out] + H+ [out] + 2 reduced ferredoxin [iron-sulfur] cluster [out] <=> 2 oxidized ferredoxin [iron-sulfur] cluster [out] + NADPH [out] (EC 1.18.1.2)
   enzyme: ferredoxin-NADP+ reductase, encoded by GENE-AXX17_AT1G21000, GENE-AXX17_AT5G66120, GENE-AXX17_AT4G04730, GENE-AXX17_AT1G30990

Genes (35): GENE-AXX17_AT1G73790, GENE-AXX17_AT2G00930, GENE-AXX17_AT2G26680, GENE-AXX17_AT3G51250, GENE-AXX17_AT5G11180, GENE-AXX17_AT1G71600, GENE-AXX17_AT1G70920, GENE-AXX17_AT1G06320, GENE-AXX17_AT4G24640, GENE-AXX17_AT3G00540, GENE-AXX17_AT5G66530, GENE-AXX17_AT2G24900, GENE-AXX17_AT2G05440, GENE-AXX17_AT1G40380, GENE-AXX17_AT4G18120, GENE-AXX17_AT1G61700, GENE-AXX17_AT2G26920, GENE-AXX17_AT4G04070, GENE-AXX17_AT4G14440, GENE-AXX17_AT4G33090, GENE-AXX17_AT4G03480, GENE-AXX17_AT5G63630, GENE-AXX17_AT1G30810, GENE-AXX17_AT2G15560, GENE-AXX17_AT3G16940, GENE-AXX17_AT1G08200, GENE-AXX17_AT2G44530, GENE-AXX17_AT2G27420, GENE-AXX17_AT1G31980, GENE-AXX17_AT1G50290, GENE-AXX17_AT2G27430, GENE-AXX17_AT1G21000, GENE-AXX17_AT5G66120, GENE-AXX17_AT4G04730, GENE-AXX17_AT1G30990

The pathway described above is: photosynthesis light reactions

Identifier: PWY-101
Pathway class: Electron Transfer Chains; Photosynthesis
Part of: oxygenic photosynthesis
Expected taxonomic range: Cyanobacteriota; Dictyochophyceae; Glaucocystophyceae; Chlorarachniophyceae; Raphidophyceae; Eustigmatophyceae; Dinophyceae; Chromerida; Bacillariophyta; Cryptophyta; Haptophyceae; Xanthophyceae; Chlorophyta; Euglenozoa; Rhodophyta; Phaeophyceae; Chrysophyceae; Bacteria; Viridiplantae
Evidence in the reference record: experimental

Summary (from the reference record of this pathway):
Photosynthesis is composed of two processes, the light reactions and the dark reactions. The light reactions take place in the two photosystems - photosystem I and photosystem II, where light energy is harvested and is used to power the transfer of electrons from water, via a series of electron donors and acceptors, to the final acceptor NADP+, which is reduced to NADPH. The NADPH generated by the light reactions is used for sugar synthesis in the dark reactions. The light reactions also generate a proton motive force across the thylakoid membrane, and the proton gradient is used to synthesize ATP. There are two general chemical reactions involved in the light reactions: water oxidation in photosystem II, and NADP reduction in photosystem I. Both of the photosystems are large multiprotein complexes contained within the thylakoid membranes of all types of plants, algae and cyanobacteria, and both photosystems capture the light by means of large antennae systems, consisting of chlorophylls and carotenoids. Photosystem II (PSII) utilizes solar energy for splitting water molecules, and transfers the electrons obtained from the water molecule via an electron transfer chain that ends with a plastoquinone. The excitation of the photosystem II reaction center (RC) via light absorption by chlorophylls in the antenna drives the transfer of a very high potential electron from the cluster of four chlorophylls bound to the D1- and D2-proteins (known as P680) to a pheophytin acceptor, resulting in a P680* radical. The radical transfers the electron to a firmly bound a plastoquinone (PQ) called QA, which transfers it to a second, not firmly bound PQ, called QB. When QB is fully reduced and protonated to PLASTOQUINOL-1 (PQH2) form, it diffuses from the QB-binding site into the lipid matrix of the membrane (for more information see photosystem II). The path between the two photosystems is not direct. The QB plastoquinone first transfers the electrons to a third complex, the plastoquinol--plastocyanin reductase (better known as the cytochrome b6f complex monomer), where the electrons are transferred to the protein plastocyanin. Finally plastocyanin travels to photosystem I, and delivers the electrons to one of its components, P700, which is located on the inside of the thylakoids (the lumen). photosystem I (PS I) catalyzes the light driven electron transfer from plastocyanin to a ferredoxin, which is on the stromal side of the membrane. As in photosystem II, photosystem I performs both light capturing and electron transfer. The light capturing is performed by the large antenna system that consists of 90 antenna chlorophylls and 22 carotenoids. The electron transport chain consists of six chlorophylls, two phylloquinones and three [4Fe-4S] iron-sulfur clusters. The electron transfer chain of PS I starts with P700, a heterodimer of a chlorophyll a and a chlorophyll a' (the C13 epimer of chlorophyll a). As in photosystem II, a high energy electron is removed from P700 after excitation by light, and that electron is transferred through the system. The role of the electron delivered from photosystem II by plastocyanin is to re-reduce P700. From P700 the electron is transferred stepwise to A (a chlorophyll a molecule), A0 (another chlorophyll a molecule), A1 (a phylloquinone molecule) and then through three 4Fe4S clusters, named FX, FA and FB. From the terminal 4Fe4S cluster, FB, the electron is transferred to the 2Fe2S cluster of a ferredoxin, which leaves photosystem I and transfers the electron to the ferredoxin-NADP oxidoreductase (EC 1.18.1.2), where NADP+ is finally reduced to NADPH. Under conditions of iron limitation, a flavodoxin may replace the ferredoxin [PMID 15977059]. Cyanobacterial PS I can exist in both trimeric and monomeric forms. The trimeric form has been shown to be the prominent oligomeric state at low light intensity. The monomeric unit of PSI from Synechococcus elongatus consists of 12 protein subunits, to which 127 cofactors are non-covalently bound. Some components of photosystem I and photosystem II in plants are different from those in photosynthetic microbes.
